One subsystem of EMBL GEMs Arcanobacterium phocae DSM 10002, a genome-scale metabolic model of Arcanobacterium phocae DSM 10002: 11 reactions and 6 genes.
The model file names no subsystems; reactions are grouped by the subsystem or pathway that their identifiers have in BiGG, VMH, KEGG or MetaCyc, so a group may be only a fragment of its pathway.

- S-Adenosyl-L-homocysteine + H2O => Adenine + S-Ribosyl-L-homocysteine in the cytosol. S-adenosylhomocysteine nucleosidase (EC 3.2.2.9), encoded by WP_091279143.1.
- S-Ribosyl-L-homocysteine => 4,5-dihydroxy-2,3-pentanedione + L-Homocysteine in the cytosol. S-ribosylhomocysteine cleavage enzyme (EC 4.4.1.21), encoded by BLT51_RS01700.
- 4,5-dihydroxy-2,3-pentanedione => (2R,4S)-2-methyl-2,4-dihydroxydihydrofuran-3-one in the cytosol. 4,5-dihydroxy-2,3-pentanedione cyclization (spontaneous), spontaneous (no gene).
- H2O + (2R,4S)-2-methyl-2,4-dihydroxydihydrofuran-3-one => (2R,4S)-2-methyl-2,3,3,4-tetrahydroxytetrahydrofuran in the cytosol. (2R,4S)-2-methyl-2,3,3,4-tetrahydroxytetrahydrofuran synthesis (spontaneous), spontaneous (no gene).
- 5-Methyltetrahydrofolate + L-Homocysteine => L-Methionine + 5,6,7,8-Tetrahydrofolate in the cytosol. METS (EC 2.1.1.13), no gene assigned.
- ATP + H2O + L-Methionine => S-Adenosyl-L-methionine + Phosphate + Diphosphate in the cytosol. Methionine adenosyltransferase (EC 2.5.1.6), encoded by metK.
- S-Adenosyl-L-methionine + Cytosine <=> S-Adenosyl-L-homocysteine + H+ + 5-Methylcytosine in the cytosol. Cytosine 5 methyltransferase (EC 2.1.1.37), no gene assigned.
- Hydrogen peroxide + L-Methionine => H2O + L-Methionine Sulfoxide in the cytosol. Methionine oxidation (spontaneous), spontaneous (no gene).
- L-Methionine Sulfoxide + Reduced thioredoxin => H2O + L-Methionine + Oxidized thioredoxin in the cytosol. L-methionine-S-oxide reductase (EC 1.8.4.14), encoded by msrA and trxA.
- Hydrogen peroxide + L-Methionine => H2O + L-methionine-R-sulfoxide in the cytosol. Methionine oxidation 2 (spontaneous), spontaneous (no gene).
- L-methionine-R-sulfoxide + Reduced thioredoxin => H2O + L-Methionine + Oxidized thioredoxin in the cytosol. L-methionine-R-sulfoxide reductase (EC 1.8.4.14), encoded by msrB or (msrB and trxA).

Subsystem: Methionine Metabolism